Peptidoglycan biosynthesis - Bradyrhizobium oligotrophicum
KEGG pathway aol00550
Organism: Bradyrhizobium oligotrophicum (Prokaryotes > Bacteria > Alphaproteobacteria > Bradyrhizobium)
Projected from a reference pathway through KEGG orthologs, so not all of it need apply to this organism.
Class: Metabolism > Glycan biosynthesis and metabolism

Peptidoglycan is a macromolecule made of long aminosugar strands cross-linked by short peptides. It forms the cell wall in bacteria surrounding the cytoplasmic membrane. The glycan strands are typically comprised of repeating N-acetylglucosamine (GlcNAc) and N-acetylmuramic acid (MurNAc) disaccharides. Each MurNAc is linked to a peptide of three to five amino acid residues. Disaccharide subunits are first assembled on the cytoplasmic side of the bacterial membrane on a polyisoprenoid anchor (lipid I and II). Polymerization of disaccharide subunits by transglycosylases and cross-linking of glycan strands by transpeptidases occur on the other side of the membrane. Bacterial cell wall biosynthesis inhibitors form a major class of antibiotics.

## Reactions
* UDP-N-acetyl-alpha-D-glucosamine => UDP-N-acetyl-3-(1-carboxyvinyl)-D-glucosamine. Phosphoenolpyruvate + UDP-N-acetyl-alpha-D-glucosamine <=> UDP-N-acetyl-3-(1-carboxyvinyl)-D-glucosamine + Orthophosphate (R00660, EC 2.5.1.7). Catalysed by UDP-N-acetylglucosamine 1-carboxyvinyltransferase: S58_00090, S58_08150.
* UDP-N-acetyl-3-(1-carboxyvinyl)-D-glucosamine => UDP-N-acetylmuramate. UDP-N-acetylmuramate + NAD+ <=> UDP-N-acetyl-3-(1-carboxyvinyl)-D-glucosamine + NADH + H+ (R03191, EC 1.3.1.98). Catalysed by UDP-N-acetylmuramate dehydrogenase: S58_19590.
* UDP-N-acetylmuramate => UDP-N-acetylmuramoyl-L-alanine. ATP + UDP-N-acetylmuramate + L-Alanine <=> ADP + Orthophosphate + UDP-N-acetylmuramoyl-L-alanine (R03193, EC 6.3.2.8). Catalysed by UDP-N-acetylmuramate--alanine ligase: S58_19580.
* UDP-N-acetylmuramoyl-L-alanine => UDP-N-acetylmuramoyl-L-alanyl-D-glutamate. ATP + UDP-N-acetylmuramoyl-L-alanine + D-Glutamate <=> ADP + Orthophosphate + UDP-N-acetylmuramoyl-L-alanyl-D-glutamate (R02783, EC 6.3.2.9). Catalysed by UDP-N-acetylmuramoylalanine--D-glutamate ligase: S58_19550.
* UDP-N-acetylmuramoyl-L-alanyl-gamma-D-glutamyl-L-lysine + D-Alanyl-D-alanine => UDPMurNAc(oyl-L-Ala-D-gamma-Glu-L-Lys-D-Ala-D-Ala). ATP + UDP-N-acetylmuramoyl-L-alanyl-gamma-D-glutamyl-L-lysine + D-Alanyl-D-alanine <=> ADP + Orthophosphate + UDPMurNAc(oyl-L-Ala-D-gamma-Glu-L-Lys-D-Ala-D-Ala) (R04573, EC 6.3.2.10). Catalysed by UDP-N-acetylmuramoyl-tripeptide--D-alanyl-D-alanine ligase: S58_19530.
* UDPMurNAc(oyl-L-Ala-D-gamma-Glu-L-Lys-D-Ala-D-Ala) + di-trans,poly-cis-Undecaprenyl phosphate => MurAc(oyl-L-Ala-D-gamma-Glu-L-Lys-D-Ala-D-Ala)-diphospho-undecaprenol. UDPMurNAc(oyl-L-Ala-D-gamma-Glu-L-Lys-D-Ala-D-Ala) + di-trans,poly-cis-Undecaprenyl phosphate <=> UMP + MurAc(oyl-L-Ala-D-gamma-Glu-L-Lys-D-Ala-D-Ala)-diphospho-undecaprenol (R05629, EC 2.7.8.13). Catalysed by phospho-N-acetylmuramoyl-pentapeptide-transferase: S58_19540.
* MurAc(oyl-L-Ala-D-gamma-Glu-L-Lys-D-Ala-D-Ala)-diphospho-undecaprenol => Undecaprenyl-diphospho-N-acetylmuramoyl-(N-acetylglucosamine)-L-alanyl-gamma-D-glutamyl-L-lysyl-D-alanyl-D-alanine. MurAc(oyl-L-Ala-D-gamma-Glu-L-Lys-D-Ala-D-Ala)-diphospho-undecaprenol + UDP-N-acetyl-alpha-D-glucosamine <=> Undecaprenyl-diphospho-N-acetylmuramoyl-(N-acetylglucosamine)-L-alanyl-gamma-D-glutamyl-L-lysyl-D-alanyl-D-alanine + UDP (R05662, EC 2.4.1.227). Catalysed by UDP-N-acetylglucosamine--N-acetylmuramyl-(pentapeptide) pyrophosphoryl-undecaprenol N-acetylglucosamine transferase: S58_19570.
* UDP-N-acetylmuramoyl-L-alanyl-D-glutamate => UDP-N-acetylmuramoyl-L-alanyl-gamma-D-glutamyl-meso-2,6-diaminopimelate. ATP + UDP-N-acetylmuramoyl-L-alanyl-D-glutamate + meso-2,6-Diaminoheptanedioate <=> ADP + Orthophosphate + UDP-N-acetylmuramoyl-L-alanyl-gamma-D-glutamyl-meso-2,6-diaminopimelate (R02788, EC 6.3.2.13). Catalysed by UDP-N-acetylmuramoyl-L-alanyl-D-glutamate--2,6-diaminopimelate ligase: S58_19520.
* UDP-N-acetylmuramoyl-L-alanyl-gamma-D-glutamyl-meso-2,6-diaminopimelate + D-Alanyl-D-alanine => UDP-N-acetylmuramoyl-L-alanyl-D-glutamyl-6-carboxy-L-lysyl-D-alanyl-D-alanine. ATP + UDP-N-acetylmuramoyl-L-alanyl-gamma-D-glutamyl-meso-2,6-diaminopimelate + D-Alanyl-D-alanine <=> ADP + Orthophosphate + UDP-N-acetylmuramoyl-L-alanyl-D-glutamyl-6-carboxy-L-lysyl-D-alanyl-D-alanine (R04617, EC 6.3.2.10). Catalysed by UDP-N-acetylmuramoyl-tripeptide--D-alanyl-D-alanine ligase: S58_19530.
* UDP-N-acetylmuramoyl-L-alanyl-D-glutamyl-6-carboxy-L-lysyl-D-alanyl-D-alanine + di-trans,poly-cis-Undecaprenyl phosphate => Undecaprenyl-diphospho-N-acetylmuramoyl-L-alanyl-D-glutamyl-meso-2,6-diaminopimeloyl-D-alanyl-D-alanine. UDP-N-acetylmuramoyl-L-alanyl-D-glutamyl-6-carboxy-L-lysyl-D-alanyl-D-alanine + di-trans,poly-cis-Undecaprenyl phosphate <=> UMP + Undecaprenyl-diphospho-N-acetylmuramoyl-L-alanyl-D-glutamyl-meso-2,6-diaminopimeloyl-D-alanyl-D-alanine (R05630, EC 2.7.8.13). Catalysed by phospho-N-acetylmuramoyl-pentapeptide-transferase: S58_19540.
* Undecaprenyl-diphospho-N-acetylmuramoyl-L-alanyl-D-glutamyl-meso-2,6-diaminopimeloyl-D-alanyl-D-alanine => Undecaprenyl-diphospho-N-acetylmuramoyl-(N-acetylglucosamine)-L-alanyl-D-glutamyl-meso-2,6-diaminopimeloyl-D-alanyl-D-alanine. Undecaprenyl-diphospho-N-acetylmuramoyl-L-alanyl-D-glutamyl-meso-2,6-diaminopimeloyl-D-alanyl-D-alanine + UDP-N-acetyl-alpha-D-glucosamine <=> Undecaprenyl-diphospho-N-acetylmuramoyl-(N-acetylglucosamine)-L-alanyl-D-glutamyl-meso-2,6-diaminopimeloyl-D-alanyl-D-alanine + UDP (R05032, EC 2.4.1.227). Catalysed by UDP-N-acetylglucosamine--N-acetylmuramyl-(pentapeptide) pyrophosphoryl-undecaprenol N-acetylglucosamine transferase: S58_19570.
* UDP-N-acetyl-3-(1-carboxyvinyl)-D-glucosamine => UDP-N-acetylmuramate. UDP-N-acetylmuramate + NADP+ <=> UDP-N-acetyl-3-(1-carboxyvinyl)-D-glucosamine + NADPH + H+ (R03192, EC 1.3.1.98). Catalysed by UDP-N-acetylmuramate dehydrogenase: S58_19590.
* D-Alanine <=> D-Alanyl-D-alanine. ATP + 2 D-Alanine <=> ADP + Orthophosphate + D-Alanyl-D-alanine (R01150, EC 6.3.2.4). Catalysed by D-alanine-D-alanine ligase: S58_19600, S58_47990.
* trans,trans-Farnesyl diphosphate => di-trans,poly-cis-Undecaprenyl diphosphate. trans,trans-Farnesyl diphosphate + 8 Isopentenyl diphosphate <=> di-trans,poly-cis-Undecaprenyl diphosphate + 8 Diphosphate (R06447, EC 2.5.1.31). Catalysed by undecaprenyl diphosphate synthase: S58_34560, S58_72670.
* di-trans,poly-cis-Undecaprenyl diphosphate => di-trans,poly-cis-Undecaprenyl phosphate. di-trans,poly-cis-Undecaprenyl diphosphate + H2O <=> di-trans,poly-cis-Undecaprenyl phosphate + Orthophosphate (R05627, EC 3.6.1.27). Catalysed by undecaprenyl-diphosphatase: S58_01440.

## Other genes on the map
* S58_70870: monofunctional biosynthetic peptidoglycan transglycosylase [K03814; EC 2.4.99.28]
* S58_36720: putative membrane carboxypeptidase/penicillin-binding protein [K05366; EC 2.4.99.28, 3.4.16.4]
* S58_49020: putative penicillin-binding protein MrcA-like protein [K05366; EC 2.4.99.28, 3.4.16.4]
* S58_71220: penicillin-binding protein PbpC/MrcB-like protein [K05366; EC 2.4.99.28, 3.4.16.4]
* S58_39610: penicillin-binding protein 1C [K05367; EC 2.4.99.28]
* S58_19560: essential cell division protein [K03588; EC 2.4.99.28]
* S58_19510: division-specific transpeptidase, penicillin-binding protein [K03587; EC 3.4.16.4]
* S58_38710: putative serine-type D-Ala-D-Ala carboxypeptidase [K07258; EC 3.4.16.4]
